ecModel_batch (Yeast-Species-GEMs, ec_Kluyveromyces_marxianus_GEM): Glycerophospholipid metabolism (part 6 of 8)
Organism: Kluyveromyces marxianus
895 reactions and 38 genes.

reaction | equation | compartment | EC | gene rule | PMID
MLCL (1-16:1, 2-18:1, 4-16:1):PC (1-18:1, 2-16:1) acyltransferase, mitochondrial membrane | monolysocardiolipin (1-16:1, 2-18:1, 4-16:1) + phosphatidylcholine (1-18:1, 2-16:1) => cardiolipin (1-16:1, 2-18:1, 3-16:1, 4-16:1) + 1-acylglycerophosphocholine (18:1) | mitochondrial membrane | 2.3.1.23 | TAZ1 [W0TJ01_KLUMD] | -
MLCL (1-16:1, 2-18:1, 4-16:1):PC (1-18:1, 2-16:1) acyltransferase, mitochondrial membrane (reversible) | cardiolipin (1-16:1, 2-18:1, 3-16:1, 4-16:1) + 1-acylglycerophosphocholine (18:1) => monolysocardiolipin (1-16:1, 2-18:1, 4-16:1) + phosphatidylcholine (1-18:1, 2-16:1) | mitochondrial membrane | 2.3.1.23 | TAZ1 [W0TJ01_KLUMD] | -
MLCL (1-16:1, 2-18:1, 4-16:1):PC (1-16:0, 2-18:1) acyltransferase, mitochondrial membrane | monolysocardiolipin (1-16:1, 2-18:1, 4-16:1) + phosphatidylcholine (1-16:0, 2-18:1) => cardiolipin (1-16:1, 2-18:1, 3-18:1, 4-16:1) + 1-acylglycerophosphocholine (16:0) | mitochondrial membrane | 2.3.1.23 | TAZ1 [W0TJ01_KLUMD] | -
MLCL (2-18:1, 3-18:1, 4-16:1):PC (1-16:0, 2-16:1) acyltransferase, mitochondrial membrane (reversible) | cardiolipin (1-16:1, 2-18:1, 3-18:1, 4-16:1) + 1-acylglycerophosphocholine (16:0) => monolysocardiolipin (2-18:1, 3-18:1, 4-16:1) + phosphatidylcholine (1-16:0, 2-16:1) | mitochondrial membrane | 2.3.1.23 | TAZ1 [W0TJ01_KLUMD] | -
MLCL (2-18:1, 3-18:1, 4-16:1):PC (1-16:0, 2-16:1) acyltransferase, mitochondrial membrane | monolysocardiolipin (2-18:1, 3-18:1, 4-16:1) + phosphatidylcholine (1-16:0, 2-16:1) => cardiolipin (1-16:1, 2-18:1, 3-18:1, 4-16:1) + 1-acylglycerophosphocholine (16:0) | mitochondrial membrane | 2.3.1.23 | TAZ1 [W0TJ01_KLUMD] | -
MLCL (2-18:1, 3-18:1, 4-16:1):PC (1-16:1, 2-16:1) acyltransferase, mitochondrial membrane (reversible) | cardiolipin (1-16:1, 2-18:1, 3-18:1, 4-16:1) + 1-acylglycerophosphocholine (16:1) => monolysocardiolipin (2-18:1, 3-18:1, 4-16:1) + phosphatidylcholine (1-16:1, 2-16:1) | mitochondrial membrane | 2.3.1.23 | TAZ1 [W0TJ01_KLUMD] | -
MLCL (2-18:1, 3-18:1, 4-16:1):PC (1-16:1, 2-16:1) acyltransferase, mitochondrial membrane | monolysocardiolipin (2-18:1, 3-18:1, 4-16:1) + phosphatidylcholine (1-16:1, 2-16:1) => cardiolipin (1-16:1, 2-18:1, 3-18:1, 4-16:1) + 1-acylglycerophosphocholine (16:1) | mitochondrial membrane | 2.3.1.23 | TAZ1 [W0TJ01_KLUMD] | -
MLCL (2-18:1, 3-18:1, 4-16:1):PC (1-18:0, 2-16:1) acyltransferase, mitochondrial membrane (reversible) | cardiolipin (1-16:1, 2-18:1, 3-18:1, 4-16:1) + 1-acylglycerophosphocholine (18:0) => monolysocardiolipin (2-18:1, 3-18:1, 4-16:1) + phosphatidylcholine (1-18:0, 2-16:1) | mitochondrial membrane | 2.3.1.23 | TAZ1 [W0TJ01_KLUMD] | -
MLCL (2-18:1, 3-18:1, 4-16:1):PC (1-18:0, 2-16:1) acyltransferase, mitochondrial membrane | monolysocardiolipin (2-18:1, 3-18:1, 4-16:1) + phosphatidylcholine (1-18:0, 2-16:1) => cardiolipin (1-16:1, 2-18:1, 3-18:1, 4-16:1) + 1-acylglycerophosphocholine (18:0) | mitochondrial membrane | 2.3.1.23 | TAZ1 [W0TJ01_KLUMD] | -
MLCL (2-18:1, 3-18:1, 4-16:1):PC (1-18:1, 2-16:1) acyltransferase, mitochondrial membrane (reversible) | cardiolipin (1-16:1, 2-18:1, 3-18:1, 4-16:1) + 1-acylglycerophosphocholine (18:1) => monolysocardiolipin (2-18:1, 3-18:1, 4-16:1) + phosphatidylcholine (1-18:1, 2-16:1) | mitochondrial membrane | 2.3.1.23 | TAZ1 [W0TJ01_KLUMD] | -
MLCL (2-18:1, 3-18:1, 4-16:1):PC (1-18:1, 2-16:1) acyltransferase, mitochondrial membrane | monolysocardiolipin (2-18:1, 3-18:1, 4-16:1) + phosphatidylcholine (1-18:1, 2-16:1) => cardiolipin (1-16:1, 2-18:1, 3-18:1, 4-16:1) + 1-acylglycerophosphocholine (18:1) | mitochondrial membrane | 2.3.1.23 | TAZ1 [W0TJ01_KLUMD] | -
MLCL (1-16:1, 2-18:1, 4-16:1):PC (1-16:0, 2-18:1) acyltransferase, mitochondrial membrane (reversible) | cardiolipin (1-16:1, 2-18:1, 3-18:1, 4-16:1) + 1-acylglycerophosphocholine (16:0) => monolysocardiolipin (1-16:1, 2-18:1, 4-16:1) + phosphatidylcholine (1-16:0, 2-18:1) | mitochondrial membrane | 2.3.1.23 | TAZ1 [W0TJ01_KLUMD] | -
MLCL (1-16:1, 2-18:1, 4-16:1):PC (1-16:1, 2-18:1) acyltransferase, mitochondrial membrane | monolysocardiolipin (1-16:1, 2-18:1, 4-16:1) + phosphatidylcholine (1-16:1, 2-18:1) => cardiolipin (1-16:1, 2-18:1, 3-18:1, 4-16:1) + 1-acylglycerophosphocholine (16:1) | mitochondrial membrane | 2.3.1.23 | TAZ1 [W0TJ01_KLUMD] | -
MLCL (1-16:1, 2-18:1, 4-16:1):PC (1-16:1, 2-18:1) acyltransferase, mitochondrial membrane (reversible) | cardiolipin (1-16:1, 2-18:1, 3-18:1, 4-16:1) + 1-acylglycerophosphocholine (16:1) => monolysocardiolipin (1-16:1, 2-18:1, 4-16:1) + phosphatidylcholine (1-16:1, 2-18:1) | mitochondrial membrane | 2.3.1.23 | TAZ1 [W0TJ01_KLUMD] | -
MLCL (1-16:1, 2-18:1, 4-16:1):PC (1-18:0, 2-18:1) acyltransferase, mitochondrial membrane | monolysocardiolipin (1-16:1, 2-18:1, 4-16:1) + phosphatidylcholine (1-18:0, 2-18:1) => cardiolipin (1-16:1, 2-18:1, 3-18:1, 4-16:1) + 1-acylglycerophosphocholine (18:0) | mitochondrial membrane | 2.3.1.23 | TAZ1 [W0TJ01_KLUMD] | -
MLCL (1-16:1, 2-18:1, 4-16:1):PC (1-18:0, 2-18:1) acyltransferase, mitochondrial membrane (reversible) | cardiolipin (1-16:1, 2-18:1, 3-18:1, 4-16:1) + 1-acylglycerophosphocholine (18:0) => monolysocardiolipin (1-16:1, 2-18:1, 4-16:1) + phosphatidylcholine (1-18:0, 2-18:1) | mitochondrial membrane | 2.3.1.23 | TAZ1 [W0TJ01_KLUMD] | -
MLCL (1-16:1, 2-18:1, 4-16:1):PC (1-18:1, 2-18:1) acyltransferase, mitochondrial membrane | monolysocardiolipin (1-16:1, 2-18:1, 4-16:1) + phosphatidylcholine (1-18:1, 2-18:1) => cardiolipin (1-16:1, 2-18:1, 3-18:1, 4-16:1) + 1-acylglycerophosphocholine (18:1) | mitochondrial membrane | 2.3.1.23 | TAZ1 [W0TJ01_KLUMD] | -
MLCL (1-16:1, 2-18:1, 4-16:1):PC (1-18:1, 2-18:1) acyltransferase, mitochondrial membrane (reversible) | cardiolipin (1-16:1, 2-18:1, 3-18:1, 4-16:1) + 1-acylglycerophosphocholine (18:1) => monolysocardiolipin (1-16:1, 2-18:1, 4-16:1) + phosphatidylcholine (1-18:1, 2-18:1) | mitochondrial membrane | 2.3.1.23 | TAZ1 [W0TJ01_KLUMD] | -
MLCL (2-18:1, 3-16:0, 4-16:1):PC (1-18:1, 2-18:1) acyltransferase, mitochondrial membrane | monolysocardiolipin (2-18:1, 3-16:0, 4-16:1) + phosphatidylcholine (1-18:1, 2-18:1) => 1-acylglycerophosphocholine (18:1) + cardiolipin (1-18:1, 2-18:1, 3-16:0, 4-16:1) | mitochondrial membrane | 2.3.1.23 | TAZ1 [W0TJ01_KLUMD] | -
MLCL (2-16:1, 3-16:0, 4-16:1):PC (1-18:1, 2-18:1) acyltransferase, mitochondrial membrane (reversible) | cardiolipin (1-18:1, 2-16:1, 3-16:0, 4-16:1) + 1-acylglycerophosphocholine (18:1) => monolysocardiolipin (2-16:1, 3-16:0, 4-16:1) + phosphatidylcholine (1-18:1, 2-18:1) | mitochondrial membrane | 2.3.1.23 | TAZ1 [W0TJ01_KLUMD] | -
MLCL (2-18:1, 3-16:1, 4-16:1):PC (1-18:1, 2-18:1) acyltransferase, mitochondrial membrane | monolysocardiolipin (2-18:1, 3-16:1, 4-16:1) + phosphatidylcholine (1-18:1, 2-18:1) => 1-acylglycerophosphocholine (18:1) + cardiolipin (1-18:1, 2-18:1, 3-16:1, 4-16:1) | mitochondrial membrane | 2.3.1.23 | TAZ1 [W0TJ01_KLUMD] | -
MLCL (2-16:1, 3-16:0, 4-18:1):PC (1-18:1, 2-18:1) acyltransferase, mitochondrial membrane (reversible) | cardiolipin (1-18:1, 2-16:1, 3-16:0, 4-18:1) + 1-acylglycerophosphocholine (18:1) => monolysocardiolipin (2-16:1, 3-16:0, 4-18:1) + phosphatidylcholine (1-18:1, 2-18:1) | mitochondrial membrane | 2.3.1.23 | TAZ1 [W0TJ01_KLUMD] | -
MLCL (2-18:1, 3-18:0, 4-16:1):PC (1-18:1, 2-18:1) acyltransferase, mitochondrial membrane | monolysocardiolipin (2-18:1, 3-18:0, 4-16:1) + phosphatidylcholine (1-18:1, 2-18:1) => 1-acylglycerophosphocholine (18:1) + cardiolipin (1-18:1, 2-18:1, 3-18:0, 4-16:1) | mitochondrial membrane | 2.3.1.23 | TAZ1 [W0TJ01_KLUMD] | -
MLCL (2-18:1, 3-16:0, 4-16:1):PC (1-18:1, 2-16:1) acyltransferase, mitochondrial membrane (reversible) | cardiolipin (1-16:1, 2-18:1, 3-16:0, 4-16:1) + 1-acylglycerophosphocholine (18:1) => monolysocardiolipin (2-18:1, 3-16:0, 4-16:1) + phosphatidylcholine (1-18:1, 2-16:1) | mitochondrial membrane | 2.3.1.23 | TAZ1 [W0TJ01_KLUMD] | -
MLCL (2-18:1, 3-16:0, 4-16:1):PC (1-16:1, 2-16:1) acyltransferase, mitochondrial membrane | monolysocardiolipin (2-18:1, 3-16:0, 4-16:1) + phosphatidylcholine (1-16:1, 2-16:1) => cardiolipin (1-16:1, 2-18:1, 3-16:0, 4-16:1) + 1-acylglycerophosphocholine (16:1) | mitochondrial membrane | 2.3.1.23 | TAZ1 [W0TJ01_KLUMD] | -
MLCL (2-18:1, 3-16:0, 4-16:1):PC (1-16:0, 2-16:1) acyltransferase, mitochondrial membrane (reversible) | cardiolipin (1-16:1, 2-18:1, 3-16:0, 4-16:1) + 1-acylglycerophosphocholine (16:0) => monolysocardiolipin (2-18:1, 3-16:0, 4-16:1) + phosphatidylcholine (1-16:0, 2-16:1) | mitochondrial membrane | 2.3.1.23 | TAZ1 [W0TJ01_KLUMD] | -
MLCL (2-18:1, 3-16:0, 4-16:1):PC (1-18:0, 2-16:1) acyltransferase, mitochondrial membrane | monolysocardiolipin (2-18:1, 3-16:0, 4-16:1) + phosphatidylcholine (1-18:0, 2-16:1) => cardiolipin (1-16:1, 2-18:1, 3-16:0, 4-16:1) + 1-acylglycerophosphocholine (18:0) | mitochondrial membrane | 2.3.1.23 | TAZ1 [W0TJ01_KLUMD] | -
MLCL (2-18:1, 3-16:0, 4-16:1):PC (1-16:1, 2-16:1) acyltransferase, mitochondrial membrane (reversible) | cardiolipin (1-16:1, 2-18:1, 3-16:0, 4-16:1) + 1-acylglycerophosphocholine (16:1) => monolysocardiolipin (2-18:1, 3-16:0, 4-16:1) + phosphatidylcholine (1-16:1, 2-16:1) | mitochondrial membrane | 2.3.1.23 | TAZ1 [W0TJ01_KLUMD] | -
MLCL (2-18:1, 3-16:0, 4-16:1):PC (1-18:1, 2-16:1) acyltransferase, mitochondrial membrane | monolysocardiolipin (2-18:1, 3-16:0, 4-16:1) + phosphatidylcholine (1-18:1, 2-16:1) => cardiolipin (1-16:1, 2-18:1, 3-16:0, 4-16:1) + 1-acylglycerophosphocholine (18:1) | mitochondrial membrane | 2.3.1.23 | TAZ1 [W0TJ01_KLUMD] | -
MLCL (2-18:1, 3-16:0, 4-16:1):PC (1-18:1, 2-18:1) acyltransferase, mitochondrial membrane (reversible) | 1-acylglycerophosphocholine (18:1) + cardiolipin (1-18:1, 2-18:1, 3-16:0, 4-16:1) => monolysocardiolipin (2-18:1, 3-16:0, 4-16:1) + phosphatidylcholine (1-18:1, 2-18:1) | mitochondrial membrane | 2.3.1.23 | TAZ1 [W0TJ01_KLUMD] | -
MLCL (2-18:1, 3-16:0, 4-16:1):PC (1-16:0, 2-18:1) acyltransferase, mitochondrial membrane | monolysocardiolipin (2-18:1, 3-16:0, 4-16:1) + phosphatidylcholine (1-16:0, 2-18:1) => 1-acylglycerophosphocholine (16:0) + cardiolipin (1-18:1, 2-18:1, 3-16:0, 4-16:1) | mitochondrial membrane | 2.3.1.23 | TAZ1 [W0TJ01_KLUMD] | -
MLCL (2-18:1, 3-16:0, 4-16:1):PC (1-16:0, 2-18:1) acyltransferase, mitochondrial membrane (reversible) | 1-acylglycerophosphocholine (16:0) + cardiolipin (1-18:1, 2-18:1, 3-16:0, 4-16:1) => monolysocardiolipin (2-18:1, 3-16:0, 4-16:1) + phosphatidylcholine (1-16:0, 2-18:1) | mitochondrial membrane | 2.3.1.23 | TAZ1 [W0TJ01_KLUMD] | -
MLCL (2-18:1, 3-16:0, 4-16:1):PC (1-16:1, 2-18:1) acyltransferase, mitochondrial membrane | monolysocardiolipin (2-18:1, 3-16:0, 4-16:1) + phosphatidylcholine (1-16:1, 2-18:1) => 1-acylglycerophosphocholine (16:1) + cardiolipin (1-18:1, 2-18:1, 3-16:0, 4-16:1) | mitochondrial membrane | 2.3.1.23 | TAZ1 [W0TJ01_KLUMD] | -
MLCL (2-18:1, 3-16:0, 4-16:1):PC (1-16:1, 2-18:1) acyltransferase, mitochondrial membrane (reversible) | 1-acylglycerophosphocholine (16:1) + cardiolipin (1-18:1, 2-18:1, 3-16:0, 4-16:1) => monolysocardiolipin (2-18:1, 3-16:0, 4-16:1) + phosphatidylcholine (1-16:1, 2-18:1) | mitochondrial membrane | 2.3.1.23 | TAZ1 [W0TJ01_KLUMD] | -
MLCL (2-18:1, 3-16:1, 4-16:1):PC (1-16:1, 2-18:1) acyltransferase, mitochondrial membrane | monolysocardiolipin (2-18:1, 3-16:1, 4-16:1) + phosphatidylcholine (1-16:1, 2-18:1) => 1-acylglycerophosphocholine (16:1) + cardiolipin (1-18:1, 2-18:1, 3-16:1, 4-16:1) | mitochondrial membrane | 2.3.1.23 | TAZ1 [W0TJ01_KLUMD] | -
MLCL (2-18:1, 3-16:1, 4-16:1):PC (1-16:1, 2-18:1) acyltransferase, mitochondrial membrane (reversible) | 1-acylglycerophosphocholine (16:1) + cardiolipin (1-18:1, 2-18:1, 3-16:1, 4-16:1) => monolysocardiolipin (2-18:1, 3-16:1, 4-16:1) + phosphatidylcholine (1-16:1, 2-18:1) | mitochondrial membrane | 2.3.1.23 | TAZ1 [W0TJ01_KLUMD] | -
MLCL (2-18:1, 3-16:1, 4-16:1):PC (1-16:0, 2-18:1) acyltransferase, mitochondrial membrane | monolysocardiolipin (2-18:1, 3-16:1, 4-16:1) + phosphatidylcholine (1-16:0, 2-18:1) => 1-acylglycerophosphocholine (16:0) + cardiolipin (1-18:1, 2-18:1, 3-16:1, 4-16:1) | mitochondrial membrane | 2.3.1.23 | TAZ1 [W0TJ01_KLUMD] | -
MLCL (2-18:1, 3-16:1, 4-16:1):PC (1-16:0, 2-18:1) acyltransferase, mitochondrial membrane (reversible) | 1-acylglycerophosphocholine (16:0) + cardiolipin (1-18:1, 2-18:1, 3-16:1, 4-16:1) => monolysocardiolipin (2-18:1, 3-16:1, 4-16:1) + phosphatidylcholine (1-16:0, 2-18:1) | mitochondrial membrane | 2.3.1.23 | TAZ1 [W0TJ01_KLUMD] | -
MLCL (2-18:1, 3-16:1, 4-16:1):PC (1-18:0, 2-18:1) acyltransferase, mitochondrial membrane | monolysocardiolipin (2-18:1, 3-16:1, 4-16:1) + phosphatidylcholine (1-18:0, 2-18:1) => 1-acylglycerophosphocholine (18:0) + cardiolipin (1-18:1, 2-18:1, 3-16:1, 4-16:1) | mitochondrial membrane | 2.3.1.23 | TAZ1 [W0TJ01_KLUMD] | -
MLCL (2-18:1, 3-16:0, 4-16:1):PC (1-18:0, 2-18:1) acyltransferase, mitochondrial membrane (reversible) | 1-acylglycerophosphocholine (18:0) + cardiolipin (1-18:1, 2-18:1, 3-16:0, 4-16:1) => monolysocardiolipin (2-18:1, 3-16:0, 4-16:1) + phosphatidylcholine (1-18:0, 2-18:1) | mitochondrial membrane | 2.3.1.23 | TAZ1 [W0TJ01_KLUMD] | -
MLCL (2-18:1, 3-18:0, 4-16:1):PC (1-18:0, 2-18:1) acyltransferase, mitochondrial membrane | monolysocardiolipin (2-18:1, 3-18:0, 4-16:1) + phosphatidylcholine (1-18:0, 2-18:1) => 1-acylglycerophosphocholine (18:0) + cardiolipin (1-18:1, 2-18:1, 3-18:0, 4-16:1) | mitochondrial membrane | 2.3.1.23 | TAZ1 [W0TJ01_KLUMD] | -
MLCL (2-18:1, 3-16:1, 4-16:1):PC (1-18:0, 2-18:1) acyltransferase, mitochondrial membrane (reversible) | 1-acylglycerophosphocholine (18:0) + cardiolipin (1-18:1, 2-18:1, 3-16:1, 4-16:1) => monolysocardiolipin (2-18:1, 3-16:1, 4-16:1) + phosphatidylcholine (1-18:0, 2-18:1) | mitochondrial membrane | 2.3.1.23 | TAZ1 [W0TJ01_KLUMD] | -
MLCL (2-18:1, 3-18:1, 4-16:1):PC (1-18:0, 2-18:1) acyltransferase, mitochondrial membrane | monolysocardiolipin (2-18:1, 3-18:1, 4-16:1) + phosphatidylcholine (1-18:0, 2-18:1) => 1-acylglycerophosphocholine (18:0) + cardiolipin (1-18:1, 2-18:1, 3-18:1, 4-16:1) | mitochondrial membrane | 2.3.1.23 | TAZ1 [W0TJ01_KLUMD] | -
MLCL (2-18:1, 3-18:0, 4-16:1):PC (1-18:0, 2-16:1) acyltransferase, mitochondrial membrane (reversible) | cardiolipin (1-16:1, 2-18:1, 3-18:0, 4-16:1) + 1-acylglycerophosphocholine (18:0) => monolysocardiolipin (2-18:1, 3-18:0, 4-16:1) + phosphatidylcholine (1-18:0, 2-16:1) | mitochondrial membrane | 2.3.1.23 | TAZ1 [W0TJ01_KLUMD] | -
MLCL (2-18:1, 3-18:0, 4-16:1):PC (1-16:0, 2-16:1) acyltransferase, mitochondrial membrane | monolysocardiolipin (2-18:1, 3-18:0, 4-16:1) + phosphatidylcholine (1-16:0, 2-16:1) => cardiolipin (1-16:1, 2-18:1, 3-18:0, 4-16:1) + 1-acylglycerophosphocholine (16:0) | mitochondrial membrane | 2.3.1.23 | TAZ1 [W0TJ01_KLUMD] | -
CL (1-16:1, 2-18:1, 3-18:0, 4-16:1) phospholipase (3-position), mitochondrial membrane | H2O + cardiolipin (1-16:1, 2-18:1, 3-18:0, 4-16:1) => H+ + stearate + monolysocardiolipin (1-16:1, 2-18:1, 4-16:1) | mitochondrial membrane | 3.5.1.- | CLD1 [W0TBC3_KLUMD] | -
MLCL (2-18:1, 3-18:0, 4-16:1):PC (1-16:0, 2-16:1) acyltransferase, mitochondrial membrane (reversible) | cardiolipin (1-16:1, 2-18:1, 3-18:0, 4-16:1) + 1-acylglycerophosphocholine (16:0) => monolysocardiolipin (2-18:1, 3-18:0, 4-16:1) + phosphatidylcholine (1-16:0, 2-16:1) | mitochondrial membrane | 2.3.1.23 | TAZ1 [W0TJ01_KLUMD] | -
MLCL (2-18:1, 3-18:0, 4-16:1):PC (1-16:1, 2-16:1) acyltransferase, mitochondrial membrane | monolysocardiolipin (2-18:1, 3-18:0, 4-16:1) + phosphatidylcholine (1-16:1, 2-16:1) => cardiolipin (1-16:1, 2-18:1, 3-18:0, 4-16:1) + 1-acylglycerophosphocholine (16:1) | mitochondrial membrane | 2.3.1.23 | TAZ1 [W0TJ01_KLUMD] | -
MLCL (2-18:1, 3-18:0, 4-16:1):PC (1-16:1, 2-16:1) acyltransferase, mitochondrial membrane (reversible) | cardiolipin (1-16:1, 2-18:1, 3-18:0, 4-16:1) + 1-acylglycerophosphocholine (16:1) => monolysocardiolipin (2-18:1, 3-18:0, 4-16:1) + phosphatidylcholine (1-16:1, 2-16:1) | mitochondrial membrane | 2.3.1.23 | TAZ1 [W0TJ01_KLUMD] | -
MLCL (2-18:1, 3-18:0, 4-16:1):PC (1-18:0, 2-16:1) acyltransferase, mitochondrial membrane | monolysocardiolipin (2-18:1, 3-18:0, 4-16:1) + phosphatidylcholine (1-18:0, 2-16:1) => cardiolipin (1-16:1, 2-18:1, 3-18:0, 4-16:1) + 1-acylglycerophosphocholine (18:0) | mitochondrial membrane | 2.3.1.23 | TAZ1 [W0TJ01_KLUMD] | -
MLCL (2-18:1, 3-18:0, 4-16:1):PC (1-18:1, 2-16:1) acyltransferase, mitochondrial membrane (reversible) | cardiolipin (1-16:1, 2-18:1, 3-18:0, 4-16:1) + 1-acylglycerophosphocholine (18:1) => monolysocardiolipin (2-18:1, 3-18:0, 4-16:1) + phosphatidylcholine (1-18:1, 2-16:1) | mitochondrial membrane | 2.3.1.23 | TAZ1 [W0TJ01_KLUMD] | -
MLCL (2-18:1, 3-18:0, 4-16:1):PC (1-18:1, 2-16:1) acyltransferase, mitochondrial membrane | monolysocardiolipin (2-18:1, 3-18:0, 4-16:1) + phosphatidylcholine (1-18:1, 2-16:1) => cardiolipin (1-16:1, 2-18:1, 3-18:0, 4-16:1) + 1-acylglycerophosphocholine (18:1) | mitochondrial membrane | 2.3.1.23 | TAZ1 [W0TJ01_KLUMD] | -
MLCL (2-18:1, 3-16:1, 4-16:1):PC (1-18:1, 2-18:1) acyltransferase, mitochondrial membrane (reversible) | 1-acylglycerophosphocholine (18:1) + cardiolipin (1-18:1, 2-18:1, 3-16:1, 4-16:1) => monolysocardiolipin (2-18:1, 3-16:1, 4-16:1) + phosphatidylcholine (1-18:1, 2-18:1) | mitochondrial membrane | 2.3.1.23 | TAZ1 [W0TJ01_KLUMD] | -
MLCL (2-18:1, 3-18:1, 4-16:1):PC (1-18:1, 2-18:1) acyltransferase, mitochondrial membrane | monolysocardiolipin (2-18:1, 3-18:1, 4-16:1) + phosphatidylcholine (1-18:1, 2-18:1) => 1-acylglycerophosphocholine (18:1) + cardiolipin (1-18:1, 2-18:1, 3-18:1, 4-16:1) | mitochondrial membrane | 2.3.1.23 | TAZ1 [W0TJ01_KLUMD] | -
MLCL (2-18:1, 3-18:0, 4-16:1):PC (1-18:1, 2-18:1) acyltransferase, mitochondrial membrane (reversible) | 1-acylglycerophosphocholine (18:1) + cardiolipin (1-18:1, 2-18:1, 3-18:0, 4-16:1) => monolysocardiolipin (2-18:1, 3-18:0, 4-16:1) + phosphatidylcholine (1-18:1, 2-18:1) | mitochondrial membrane | 2.3.1.23 | TAZ1 [W0TJ01_KLUMD] | -
MLCL (2-18:1, 3-18:0, 4-16:1):PC (1-16:0, 2-18:1) acyltransferase, mitochondrial membrane | monolysocardiolipin (2-18:1, 3-18:0, 4-16:1) + phosphatidylcholine (1-16:0, 2-18:1) => 1-acylglycerophosphocholine (16:0) + cardiolipin (1-18:1, 2-18:1, 3-18:0, 4-16:1) | mitochondrial membrane | 2.3.1.23 | TAZ1 [W0TJ01_KLUMD] | -
MLCL (2-18:1, 3-18:0, 4-16:1):PC (1-16:0, 2-18:1) acyltransferase, mitochondrial membrane (reversible) | 1-acylglycerophosphocholine (16:0) + cardiolipin (1-18:1, 2-18:1, 3-18:0, 4-16:1) => monolysocardiolipin (2-18:1, 3-18:0, 4-16:1) + phosphatidylcholine (1-16:0, 2-18:1) | mitochondrial membrane | 2.3.1.23 | TAZ1 [W0TJ01_KLUMD] | -
MLCL (2-18:1, 3-18:0, 4-16:1):PC (1-16:1, 2-18:1) acyltransferase, mitochondrial membrane | monolysocardiolipin (2-18:1, 3-18:0, 4-16:1) + phosphatidylcholine (1-16:1, 2-18:1) => 1-acylglycerophosphocholine (16:1) + cardiolipin (1-18:1, 2-18:1, 3-18:0, 4-16:1) | mitochondrial membrane | 2.3.1.23 | TAZ1 [W0TJ01_KLUMD] | -
MLCL (2-18:1, 3-18:0, 4-16:1):PC (1-16:1, 2-18:1) acyltransferase, mitochondrial membrane (reversible) | 1-acylglycerophosphocholine (16:1) + cardiolipin (1-18:1, 2-18:1, 3-18:0, 4-16:1) => monolysocardiolipin (2-18:1, 3-18:0, 4-16:1) + phosphatidylcholine (1-16:1, 2-18:1) | mitochondrial membrane | 2.3.1.23 | TAZ1 [W0TJ01_KLUMD] | -
MLCL (2-18:1, 3-18:1, 4-16:1):PC (1-16:1, 2-18:1) acyltransferase, mitochondrial membrane | monolysocardiolipin (2-18:1, 3-18:1, 4-16:1) + phosphatidylcholine (1-16:1, 2-18:1) => 1-acylglycerophosphocholine (16:1) + cardiolipin (1-18:1, 2-18:1, 3-18:1, 4-16:1) | mitochondrial membrane | 2.3.1.23 | TAZ1 [W0TJ01_KLUMD] | -
MLCL (2-18:1, 3-18:1, 4-16:1):PC (1-16:1, 2-18:1) acyltransferase, mitochondrial membrane (reversible) | 1-acylglycerophosphocholine (16:1) + cardiolipin (1-18:1, 2-18:1, 3-18:1, 4-16:1) => monolysocardiolipin (2-18:1, 3-18:1, 4-16:1) + phosphatidylcholine (1-16:1, 2-18:1) | mitochondrial membrane | 2.3.1.23 | TAZ1 [W0TJ01_KLUMD] | -
MLCL (2-18:1, 3-18:1, 4-16:1):PC (1-16:0, 2-18:1) acyltransferase, mitochondrial membrane | monolysocardiolipin (2-18:1, 3-18:1, 4-16:1) + phosphatidylcholine (1-16:0, 2-18:1) => 1-acylglycerophosphocholine (16:0) + cardiolipin (1-18:1, 2-18:1, 3-18:1, 4-16:1) | mitochondrial membrane | 2.3.1.23 | TAZ1 [W0TJ01_KLUMD] | -
MLCL (2-18:1, 3-18:1, 4-16:1):PC (1-16:0, 2-18:1) acyltransferase, mitochondrial membrane (reversible) | 1-acylglycerophosphocholine (16:0) + cardiolipin (1-18:1, 2-18:1, 3-18:1, 4-16:1) => monolysocardiolipin (2-18:1, 3-18:1, 4-16:1) + phosphatidylcholine (1-16:0, 2-18:1) | mitochondrial membrane | 2.3.1.23 | TAZ1 [W0TJ01_KLUMD] | -
MLCL (2-18:1, 3-16:0, 4-18:1):PC (1-16:0, 2-18:1) acyltransferase, mitochondrial membrane | monolysocardiolipin (2-18:1, 3-16:0, 4-18:1) + phosphatidylcholine (1-16:0, 2-18:1) => 1-acylglycerophosphocholine (16:0) + cardiolipin (1-18:1, 2-18:1, 3-16:0, 4-18:1) | mitochondrial membrane | 2.3.1.23 | TAZ1 [W0TJ01_KLUMD] | -
MLCL (2-18:1, 3-16:0, 4-18:1):PC (1-16:0, 2-16:1) acyltransferase, mitochondrial membrane (reversible) | cardiolipin (1-16:1, 2-18:1, 3-16:0, 4-18:1) + 1-acylglycerophosphocholine (16:0) => monolysocardiolipin (2-18:1, 3-16:0, 4-18:1) + phosphatidylcholine (1-16:0, 2-16:1) | mitochondrial membrane | 2.3.1.23 | TAZ1 [W0TJ01_KLUMD] | -
MLCL (2-18:1, 3-16:0, 4-18:1):PC (1-16:0, 2-16:1) acyltransferase, mitochondrial membrane | monolysocardiolipin (2-18:1, 3-16:0, 4-18:1) + phosphatidylcholine (1-16:0, 2-16:1) => cardiolipin (1-16:1, 2-18:1, 3-16:0, 4-18:1) + 1-acylglycerophosphocholine (16:0) | mitochondrial membrane | 2.3.1.23 | TAZ1 [W0TJ01_KLUMD] | -
CL (1-16:1, 2-18:1, 3-16:0, 4-18:1) phospholipase (3-position), mitochondrial membrane | H2O + cardiolipin (1-16:1, 2-18:1, 3-16:0, 4-18:1) => H+ + palmitate + monolysocardiolipin (1-16:1, 2-18:1, 4-18:1) | mitochondrial membrane | 3.5.1.- | CLD1 [W0TBC3_KLUMD] | -
MLCL (1-16:1, 2-18:1, 4-18:1):PC (1-16:0, 2-16:1) acyltransferase, mitochondrial membrane | monolysocardiolipin (1-16:1, 2-18:1, 4-18:1) + phosphatidylcholine (1-16:0, 2-16:1) => cardiolipin (1-16:1, 2-18:1, 3-16:1, 4-18:1) + 1-acylglycerophosphocholine (16:0) | mitochondrial membrane | 2.3.1.23 | TAZ1 [W0TJ01_KLUMD] | -
MLCL (2-18:1, 3-16:1, 4-18:1):PC (1-16:0, 2-16:1) acyltransferase, mitochondrial membrane (reversible) | cardiolipin (1-16:1, 2-18:1, 3-16:1, 4-18:1) + 1-acylglycerophosphocholine (16:0) => monolysocardiolipin (2-18:1, 3-16:1, 4-18:1) + phosphatidylcholine (1-16:0, 2-16:1) | mitochondrial membrane | 2.3.1.23 | TAZ1 [W0TJ01_KLUMD] | -
MLCL (2-18:1, 3-16:1, 4-18:1):PC (1-16:0, 2-16:1) acyltransferase, mitochondrial membrane | monolysocardiolipin (2-18:1, 3-16:1, 4-18:1) + phosphatidylcholine (1-16:0, 2-16:1) => cardiolipin (1-16:1, 2-18:1, 3-16:1, 4-18:1) + 1-acylglycerophosphocholine (16:0) | mitochondrial membrane | 2.3.1.23 | TAZ1 [W0TJ01_KLUMD] | -
MLCL (2-18:1, 3-16:1, 4-18:1):PC (1-16:1, 2-16:1) acyltransferase, mitochondrial membrane (reversible) | cardiolipin (1-16:1, 2-18:1, 3-16:1, 4-18:1) + 1-acylglycerophosphocholine (16:1) => monolysocardiolipin (2-18:1, 3-16:1, 4-18:1) + phosphatidylcholine (1-16:1, 2-16:1) | mitochondrial membrane | 2.3.1.23 | TAZ1 [W0TJ01_KLUMD] | -
MLCL (2-18:1, 3-16:1, 4-18:1):PC (1-16:1, 2-16:1) acyltransferase, mitochondrial membrane | monolysocardiolipin (2-18:1, 3-16:1, 4-18:1) + phosphatidylcholine (1-16:1, 2-16:1) => cardiolipin (1-16:1, 2-18:1, 3-16:1, 4-18:1) + 1-acylglycerophosphocholine (16:1) | mitochondrial membrane | 2.3.1.23 | TAZ1 [W0TJ01_KLUMD] | -
MLCL (2-18:1, 3-16:1, 4-18:1):PC (1-18:0, 2-16:1) acyltransferase, mitochondrial membrane (reversible) | cardiolipin (1-16:1, 2-18:1, 3-16:1, 4-18:1) + 1-acylglycerophosphocholine (18:0) => monolysocardiolipin (2-18:1, 3-16:1, 4-18:1) + phosphatidylcholine (1-18:0, 2-16:1) | mitochondrial membrane | 2.3.1.23 | TAZ1 [W0TJ01_KLUMD] | -
MLCL (2-18:1, 3-16:1, 4-18:1):PC (1-18:0, 2-16:1) acyltransferase, mitochondrial membrane | monolysocardiolipin (2-18:1, 3-16:1, 4-18:1) + phosphatidylcholine (1-18:0, 2-16:1) => cardiolipin (1-16:1, 2-18:1, 3-16:1, 4-18:1) + 1-acylglycerophosphocholine (18:0) | mitochondrial membrane | 2.3.1.23 | TAZ1 [W0TJ01_KLUMD] | -
MLCL (2-18:1, 3-16:1, 4-18:1):PC (1-18:1, 2-16:1) acyltransferase, mitochondrial membrane (reversible) | cardiolipin (1-16:1, 2-18:1, 3-16:1, 4-18:1) + 1-acylglycerophosphocholine (18:1) => monolysocardiolipin (2-18:1, 3-16:1, 4-18:1) + phosphatidylcholine (1-18:1, 2-16:1) | mitochondrial membrane | 2.3.1.23 | TAZ1 [W0TJ01_KLUMD] | -
MLCL (2-18:1, 3-16:1, 4-18:1):PC (1-18:1, 2-16:1) acyltransferase, mitochondrial membrane | monolysocardiolipin (2-18:1, 3-16:1, 4-18:1) + phosphatidylcholine (1-18:1, 2-16:1) => cardiolipin (1-16:1, 2-18:1, 3-16:1, 4-18:1) + 1-acylglycerophosphocholine (18:1) | mitochondrial membrane | 2.3.1.23 | TAZ1 [W0TJ01_KLUMD] | -
MLCL (1-16:1, 2-18:1, 4-18:1):PC (1-16:0, 2-16:1) acyltransferase, mitochondrial membrane (reversible) | cardiolipin (1-16:1, 2-18:1, 3-16:1, 4-18:1) + 1-acylglycerophosphocholine (16:0) => monolysocardiolipin (1-16:1, 2-18:1, 4-18:1) + phosphatidylcholine (1-16:0, 2-16:1) | mitochondrial membrane | 2.3.1.23 | TAZ1 [W0TJ01_KLUMD] | -
MLCL (1-16:1, 2-18:1, 4-18:1):PC (1-16:1, 2-16:1) acyltransferase, mitochondrial membrane | monolysocardiolipin (1-16:1, 2-18:1, 4-18:1) + phosphatidylcholine (1-16:1, 2-16:1) => cardiolipin (1-16:1, 2-18:1, 3-16:1, 4-18:1) + 1-acylglycerophosphocholine (16:1) | mitochondrial membrane | 2.3.1.23 | TAZ1 [W0TJ01_KLUMD] | -
MLCL (1-16:1, 2-18:1, 4-18:1):PC (1-16:1, 2-16:1) acyltransferase, mitochondrial membrane (reversible) | cardiolipin (1-16:1, 2-18:1, 3-16:1, 4-18:1) + 1-acylglycerophosphocholine (16:1) => monolysocardiolipin (1-16:1, 2-18:1, 4-18:1) + phosphatidylcholine (1-16:1, 2-16:1) | mitochondrial membrane | 2.3.1.23 | TAZ1 [W0TJ01_KLUMD] | -
MLCL (1-16:1, 2-18:1, 4-18:1):PC (1-18:0, 2-16:1) acyltransferase, mitochondrial membrane | monolysocardiolipin (1-16:1, 2-18:1, 4-18:1) + phosphatidylcholine (1-18:0, 2-16:1) => cardiolipin (1-16:1, 2-18:1, 3-16:1, 4-18:1) + 1-acylglycerophosphocholine (18:0) | mitochondrial membrane | 2.3.1.23 | TAZ1 [W0TJ01_KLUMD] | -
MLCL (1-16:1, 2-18:1, 4-18:1):PC (1-18:0, 2-16:1) acyltransferase, mitochondrial membrane (reversible) | cardiolipin (1-16:1, 2-18:1, 3-16:1, 4-18:1) + 1-acylglycerophosphocholine (18:0) => monolysocardiolipin (1-16:1, 2-18:1, 4-18:1) + phosphatidylcholine (1-18:0, 2-16:1) | mitochondrial membrane | 2.3.1.23 | TAZ1 [W0TJ01_KLUMD] | -
MLCL (1-16:1, 2-18:1, 4-18:1):PC (1-18:1, 2-16:1) acyltransferase, mitochondrial membrane | monolysocardiolipin (1-16:1, 2-18:1, 4-18:1) + phosphatidylcholine (1-18:1, 2-16:1) => cardiolipin (1-16:1, 2-18:1, 3-16:1, 4-18:1) + 1-acylglycerophosphocholine (18:1) | mitochondrial membrane | 2.3.1.23 | TAZ1 [W0TJ01_KLUMD] | -
MLCL (1-16:1, 2-18:1, 4-18:1):PC (1-18:1, 2-16:1) acyltransferase, mitochondrial membrane (reversible) | cardiolipin (1-16:1, 2-18:1, 3-16:1, 4-18:1) + 1-acylglycerophosphocholine (18:1) => monolysocardiolipin (1-16:1, 2-18:1, 4-18:1) + phosphatidylcholine (1-18:1, 2-16:1) | mitochondrial membrane | 2.3.1.23 | TAZ1 [W0TJ01_KLUMD] | -
MLCL (1-16:1, 2-18:1, 4-18:1):PC (1-16:0, 2-18:1) acyltransferase, mitochondrial membrane | monolysocardiolipin (1-16:1, 2-18:1, 4-18:1) + phosphatidylcholine (1-16:0, 2-18:1) => 1-acylglycerophosphocholine (16:0) + cardiolipin (1-16:1, 2-18:1, 3-18:1, 4-18:1) | mitochondrial membrane | 2.3.1.23 | TAZ1 [W0TJ01_KLUMD] | -
MLCL (2-18:1, 3-16:0, 4-18:1):PC (1-16:0, 2-18:1) acyltransferase, mitochondrial membrane (reversible) | 1-acylglycerophosphocholine (16:0) + cardiolipin (1-18:1, 2-18:1, 3-16:0, 4-18:1) => monolysocardiolipin (2-18:1, 3-16:0, 4-18:1) + phosphatidylcholine (1-16:0, 2-18:1) | mitochondrial membrane | 2.3.1.23 | TAZ1 [W0TJ01_KLUMD] | -
MLCL (2-18:1, 3-16:0, 4-18:1):PC (1-16:1, 2-16:1) acyltransferase, mitochondrial membrane | monolysocardiolipin (2-18:1, 3-16:0, 4-18:1) + phosphatidylcholine (1-16:1, 2-16:1) => cardiolipin (1-16:1, 2-18:1, 3-16:0, 4-18:1) + 1-acylglycerophosphocholine (16:1) | mitochondrial membrane | 2.3.1.23 | TAZ1 [W0TJ01_KLUMD] | -
MLCL (2-18:1, 3-16:0, 4-18:1):PC (1-16:1, 2-16:1) acyltransferase, mitochondrial membrane (reversible) | cardiolipin (1-16:1, 2-18:1, 3-16:0, 4-18:1) + 1-acylglycerophosphocholine (16:1) => monolysocardiolipin (2-18:1, 3-16:0, 4-18:1) + phosphatidylcholine (1-16:1, 2-16:1) | mitochondrial membrane | 2.3.1.23 | TAZ1 [W0TJ01_KLUMD] | -
MLCL (2-18:1, 3-16:0, 4-18:1):PC (1-18:0, 2-16:1) acyltransferase, mitochondrial membrane | monolysocardiolipin (2-18:1, 3-16:0, 4-18:1) + phosphatidylcholine (1-18:0, 2-16:1) => cardiolipin (1-16:1, 2-18:1, 3-16:0, 4-18:1) + 1-acylglycerophosphocholine (18:0) | mitochondrial membrane | 2.3.1.23 | TAZ1 [W0TJ01_KLUMD] | -
MLCL (2-18:1, 3-16:0, 4-18:1):PC (1-18:0, 2-16:1) acyltransferase, mitochondrial membrane (reversible) | cardiolipin (1-16:1, 2-18:1, 3-16:0, 4-18:1) + 1-acylglycerophosphocholine (18:0) => monolysocardiolipin (2-18:1, 3-16:0, 4-18:1) + phosphatidylcholine (1-18:0, 2-16:1) | mitochondrial membrane | 2.3.1.23 | TAZ1 [W0TJ01_KLUMD] | -
MLCL (2-18:1, 3-16:0, 4-18:1):PC (1-18:1, 2-16:1) acyltransferase, mitochondrial membrane | monolysocardiolipin (2-18:1, 3-16:0, 4-18:1) + phosphatidylcholine (1-18:1, 2-16:1) => cardiolipin (1-16:1, 2-18:1, 3-16:0, 4-18:1) + 1-acylglycerophosphocholine (18:1) | mitochondrial membrane | 2.3.1.23 | TAZ1 [W0TJ01_KLUMD] | -
MLCL (2-18:1, 3-16:0, 4-18:1):PC (1-18:1, 2-16:1) acyltransferase, mitochondrial membrane (reversible) | cardiolipin (1-16:1, 2-18:1, 3-16:0, 4-18:1) + 1-acylglycerophosphocholine (18:1) => monolysocardiolipin (2-18:1, 3-16:0, 4-18:1) + phosphatidylcholine (1-18:1, 2-16:1) | mitochondrial membrane | 2.3.1.23 | TAZ1 [W0TJ01_KLUMD] | -
MLCL (2-18:1, 3-16:0, 4-18:1):PC (1-16:1, 2-18:1) acyltransferase, mitochondrial membrane | monolysocardiolipin (2-18:1, 3-16:0, 4-18:1) + phosphatidylcholine (1-16:1, 2-18:1) => 1-acylglycerophosphocholine (16:1) + cardiolipin (1-18:1, 2-18:1, 3-16:0, 4-18:1) | mitochondrial membrane | 2.3.1.23 | TAZ1 [W0TJ01_KLUMD] | -
MLCL (2-18:1, 3-16:0, 4-18:1):PC (1-16:1, 2-18:1) acyltransferase, mitochondrial membrane (reversible) | 1-acylglycerophosphocholine (16:1) + cardiolipin (1-18:1, 2-18:1, 3-16:0, 4-18:1) => monolysocardiolipin (2-18:1, 3-16:0, 4-18:1) + phosphatidylcholine (1-16:1, 2-18:1) | mitochondrial membrane | 2.3.1.23 | TAZ1 [W0TJ01_KLUMD] | -
MLCL (2-18:1, 3-16:0, 4-18:1):PC (1-18:0, 2-18:1) acyltransferase, mitochondrial membrane | monolysocardiolipin (2-18:1, 3-16:0, 4-18:1) + phosphatidylcholine (1-18:0, 2-18:1) => 1-acylglycerophosphocholine (18:0) + cardiolipin (1-18:1, 2-18:1, 3-16:0, 4-18:1) | mitochondrial membrane | 2.3.1.23 | TAZ1 [W0TJ01_KLUMD] | -
MLCL (2-18:1, 3-18:0, 4-16:1):PC (1-18:0, 2-18:1) acyltransferase, mitochondrial membrane (reversible) | 1-acylglycerophosphocholine (18:0) + cardiolipin (1-18:1, 2-18:1, 3-18:0, 4-16:1) => monolysocardiolipin (2-18:1, 3-18:0, 4-16:1) + phosphatidylcholine (1-18:0, 2-18:1) | mitochondrial membrane | 2.3.1.23 | TAZ1 [W0TJ01_KLUMD] | -
MLCL (2-18:1, 3-16:1, 4-18:1):PC (1-18:0, 2-18:1) acyltransferase, mitochondrial membrane | monolysocardiolipin (2-18:1, 3-16:1, 4-18:1) + phosphatidylcholine (1-18:0, 2-18:1) => 1-acylglycerophosphocholine (18:0) + cardiolipin (1-18:1, 2-18:1, 3-16:1, 4-18:1) | mitochondrial membrane | 2.3.1.23 | TAZ1 [W0TJ01_KLUMD] | -
MLCL (2-18:1, 3-18:1, 4-16:1):PC (1-18:0, 2-18:1) acyltransferase, mitochondrial membrane (reversible) | 1-acylglycerophosphocholine (18:0) + cardiolipin (1-18:1, 2-18:1, 3-18:1, 4-16:1) => monolysocardiolipin (2-18:1, 3-18:1, 4-16:1) + phosphatidylcholine (1-18:0, 2-18:1) | mitochondrial membrane | 2.3.1.23 | TAZ1 [W0TJ01_KLUMD] | -
MLCL (1-16:0, 2-16:1, 4-16:1):PC (1-18:0, 2-18:1) acyltransferase, mitochondrial membrane | monolysocardiolipin (1-16:0, 2-16:1, 4-16:1) + phosphatidylcholine (1-18:0, 2-18:1) => cardiolipin (1-16:0, 2-16:1, 3-18:1, 4-16:1) + 1-acylglycerophosphocholine (18:0) | mitochondrial membrane | 2.3.1.23 | TAZ1 [W0TJ01_KLUMD] | -
CL (1-16:0, 2-16:1, 3-18:1, 4-16:1) phospholipase (1-position), mitochondrial membrane | H2O + cardiolipin (1-16:0, 2-16:1, 3-18:1, 4-16:1) => H+ + palmitate + monolysocardiolipin (2-16:1, 3-18:1, 4-16:1) | mitochondrial membrane | 3.5.1.- | CLD1 [W0TBC3_KLUMD] | -
MLCL (1-16:0, 2-16:1, 4-16:1):PC (1-16:0, 2-18:1) acyltransferase, mitochondrial membrane (reversible) | cardiolipin (1-16:0, 2-16:1, 3-18:1, 4-16:1) + 1-acylglycerophosphocholine (16:0) => monolysocardiolipin (1-16:0, 2-16:1, 4-16:1) + phosphatidylcholine (1-16:0, 2-18:1) | mitochondrial membrane | 2.3.1.23 | TAZ1 [W0TJ01_KLUMD] | -
MLCL (1-16:0, 2-16:1, 4-16:1):PC (1-16:0, 2-16:1) acyltransferase, mitochondrial membrane | monolysocardiolipin (1-16:0, 2-16:1, 4-16:1) + phosphatidylcholine (1-16:0, 2-16:1) => cardiolipin (1-16:0, 2-16:1, 3-16:1, 4-16:1) + 1-acylglycerophosphocholine (16:0) | mitochondrial membrane | 2.3.1.23 | TAZ1 [W0TJ01_KLUMD] | -
CL (1-16:0, 2-16:1, 3-16:1, 4-16:1) phospholipase (1-position), mitochondrial membrane | H2O + cardiolipin (1-16:0, 2-16:1, 3-16:1, 4-16:1) => H+ + palmitate + monolysocardiolipin (2-16:1, 3-16:1, 4-16:1) | mitochondrial membrane | 3.5.1.- | CLD1 [W0TBC3_KLUMD] | -
MLCL (1-16:0, 2-16:1, 4-16:1):PC (1-16:0, 2-16:1) acyltransferase, mitochondrial membrane (reversible) | cardiolipin (1-16:0, 2-16:1, 3-16:1, 4-16:1) + 1-acylglycerophosphocholine (16:0) => monolysocardiolipin (1-16:0, 2-16:1, 4-16:1) + phosphatidylcholine (1-16:0, 2-16:1) | mitochondrial membrane | 2.3.1.23 | TAZ1 [W0TJ01_KLUMD] | -
MLCL (1-16:0, 2-16:1, 4-16:1):PC (1-16:1, 2-16:1) acyltransferase, mitochondrial membrane | monolysocardiolipin (1-16:0, 2-16:1, 4-16:1) + phosphatidylcholine (1-16:1, 2-16:1) => cardiolipin (1-16:0, 2-16:1, 3-16:1, 4-16:1) + 1-acylglycerophosphocholine (16:1) | mitochondrial membrane | 2.3.1.23 | TAZ1 [W0TJ01_KLUMD] | -